Pathway: Pentose and glucuronate interconversions - Mycolicibacterium vanbaalenii
KEGG pathway mva00040
Organism: Mycolicibacterium vanbaalenii (Prokaryotes > Bacteria > Actinomycetota > Mycolicibacterium)
Derived from the reference map by orthology, which does not show that the pathway is active here.
Class: Metabolism > Carbohydrate metabolism

[Reactions]
UDP-glucose <=> UDP-glucuronate. UDP-glucose + H2O + 2 NAD+ <=> UDP-glucuronate + 2 NADH + 2 H+ (R00286, EC 1.1.1.22). Catalysed by UDPglucose 6-dehydrogenase: Mvan_0598.
Xylitol <=> D-Xylulose. Xylitol + NAD+ <=> D-Xylulose + NADH + H+ (R01896, EC 1.1.1.14). Catalysed by L-iditol 2-dehydrogenase: Mvan_2240, Mvan_5590.
D-Xylulose <=> D-Xylulose 5-phosphate. ATP + D-Xylulose <=> ADP + D-Xylulose 5-phosphate (R01639, EC 2.7.1.17). Catalysed by xylulokinase: Mvan_2625, Mvan_5296.
D-Glucose 1-phosphate => UDP-glucose. UTP + D-Glucose 1-phosphate <=> Diphosphate + UDP-glucose (R00289, EC 2.7.7.9). Catalysed by UTP--glucose-1-phosphate uridylyltransferase: Mvan_4833.
2,5-Dioxopentanoate => 2-Oxoglutarate. 2,5-Dioxopentanoate + NADP+ + H2O <=> 2-Oxoglutarate + NADPH + H+ (R00264, EC 1.2.1.26). Catalysed by 2,5-dioxopentanoate dehydrogenase: Mvan_1031.
2,5-Dioxopentanoate => 2-Oxoglutarate. 2,5-Dioxopentanoate + NAD+ + H2O <=> 2-Oxoglutarate + NADH + H+ (R11768, EC 1.2.1.-). Catalysed by alpha-ketoglutaric semialdehyde dehydrogenase: Mvan_1856.
D-Xylose <=> D-Xylulose (R01432, EC 5.3.1.5). Catalysed by xylose isomerase: Mvan_5294.
D-Ribulose 5-phosphate <=> D-Xylulose 5-phosphate (R01529, EC 5.1.3.1). Catalysed by ribulose-phosphate 3-epimerase: Mvan_2689.
D-Ribulose 1-phosphate <=> Glycerone phosphate + Glycolaldehyde (R12696, EC 4.1.2.17). Catalysed by L-fuculose-phosphate aldolase: Mvan_0451.
